2339233.3 (emmamglass/ProbioticsAndWomensHealth), a genome-scale metabolic model of Enterobacter chuandaensis: subsystems with one or two reactions
The model file names no subsystems; reactions are grouped by the subsystem or pathway that their identifiers have in BiGG, VMH, KEGG or MetaCyc, so a group may be only a fragment of its pathway.
Gene identifiers with a prefix, such as ekb:BFV64_03515, appear to be sequence matches in KEGG and can belong to other species.

pyruvate fermentation to acetate and lactate I
1. Pyruvate Dehydrogenase, EC 1.2.1.-, 1.2.1.M10, 1.2.4.1
   CoA + NAD + Pyruvate <=> Acetyl-CoA + NADH + CO2  (cytosol)
   Genes: ekb:BFV64_03515 or ecli:ECNIH5_03800 or dca:Desca_0775 or put:PT7_3152 or eau:DI57_14800 or vmo:VMUT_1161

superpathway of cytosolic glycolysis (plants), pyruvate dehydrogenase and TCA cycle
1. 2-Oxoglutarate dehydrogenase complex, EC 1.2.1.M9, 1.2.4.2, 1.8.1.4
   2-Oxoglutarate + NAD + CoA <=> Succinyl-CoA + NADH + CO2  (cytosol)
   Genes: ekb:BFV64_03515 or ebg:FAI37_00160 or eau:DI57_12315

Naphthalene degradation
1. Alcohol:Nad+ Oxidoreductase, EC 1.1.1.1
   (2-Naphthyl)methanol + NAD <=> 2-Naphthaldehyde + NADH + H+  (cytosol)
   Genes: ebg:FAI37_07160 or atu:Atu1595 or reh:H16_B1699 or acac:EYQ97_13520 or hya:HY04AAS1_1631 or ebg:FAI37_16495 or reh:H16_B0517 or end:A4308_16080 or gfe:Gferi_05060 or ecln:ECNIH4_12025
2. 1-Hydroxymethylnaphthalene:Nad+ Oxidoreductase, EC 1.1.1.1
   1-Naphthalenemethanol + NAD <=> 1-Naphthaldehyde + NADH + H+  (cytosol)
   Genes: ebg:FAI37_07160 or atu:Atu1595 or reh:H16_B1699 or acac:EYQ97_13520 or hya:HY04AAS1_1631 or ebg:FAI37_16495 or reh:H16_B0517 or end:A4308_16080 or gfe:Gferi_05060 or ecln:ECNIH4_12025

Retinol metabolism
1. Retinol Dehydrogenase, EC 1.1.1.1, 1.1.1.105
   Retinol + NAD <=> Retinal + NADH + H+  (cytosol)
   Genes: ebg:FAI37_07160 or atu:Atu1595 or reh:H16_B1699 or acac:EYQ97_13520 or hya:HY04AAS1_1631 or reh:H16_B0517 or end:A4308_16080 or ecln:ECNIH4_12025

lactose degradation II
1. 3-Ketolactose Hydrolase, EC 3.2.1.23
   3-Ketolactose + H2O <=> 3-Keto-beta-D-galactose + beta-D-Glucose  (cytosol)
   Genes: pmw:B2K_29645 or ebg:FAI37_01410 or kpnk:BN49_2708 or fgg:FSB75_17425

Biosynthesis of vancomycin group antibiotics
1. rxn04476
   dTDP-3-amino-2,3,6-trideoxy-D-threo-hexopyranos-4-ulose + S-Adenosyl-L-methionine => dTDP-3-amino-2,3,6-trideoxy-C-methyl-D-erythro-hexopyranos-4-ulose + S-Adenosyl-homocysteine + H+  (cytosol)
   Genes: ahm:TL08_05820

Carbon fixation pathways in prokaryotes
1. Propanoyl-Coa:Nadp+ 2-Oxidoreductase, Nucleus, EC 1.3.1.-, 1.3.1.84
   NADP + Propionyl-CoA <=> Acrylyl-CoA + NADPH + H+  (cytosol)
   Genes: ebg:FAI37_09020 or ccx:COCOR_03605 or aper:A0U91_09345

molybdenum cofactor biosynthesis
1. ATP:molybdopterin adenylyltransferase, EC 2.7.7.75
   Molybdopterin + ATP <=> 5'-O-{[({[(5aR,8R,9aR)-2-amino-4-oxo-6-sulfanyl-7-sulfido-3,5,5a,8,9a,10-hexahydro-4H-pyrano[3,2-g]pteridin-8-yl]methoxy}phosphinato)oxy]phosphinato}adenosine + PPi  (cytosol)
   Genes: rpne:NCTC8284_03738 or elg:BH714_18035 or lni:CWR52_05545
2. Adenylyl-Molybdopterin:Molybdate Molybdate Transferase (Amp-Forming), EC 2.10.1.1
   Molybdate + 5'-O-{[({[(5aR,8R,9aR)-2-amino-4-oxo-6-sulfanyl-7-sulfido-3,5,5a,8,9a,10-hexahydro-4H-pyrano[3,2-g]pteridin-8-yl]methoxy}phosphinato)oxy]phosphinato}adenosine + H+ <=> Mo-molybdopterin + H2O + AMP  (cytosol)
   Genes: aai:AARI_04680 or ern:BFV67_06615 or gho:AL542_04300 or iva:Isova_2221 or ssal:SPISAL_00235 or lxl:KDY119_02433

Tropane, piperidine and pyridine alkaloid biosynthesis
1. Primary-Amine Oxidase, EC 1.4.3.21
   N-Methylputrescine + O2 => 1-Methylpyrrolinium + NH3 + H2O2  (cytosol)
   Genes: ecls:LI67_015505
2. Primary-Amine Oxidase, EC 1.4.3.21
   Cadaverine + H2O + O2 => 5-Aminopentanal + NH3 + H2O2  (cytosol)
   Genes: ecls:LI67_015505

Ethylbenzene degradation
1. R05506, EC 2.3.1.-, 2.3.1.16
   Benzoyl acetyl-CoA + CoA <=> Benzoyl-CoA + Acetyl-CoA  (cytosol)
   Genes: ecln:ECNIH4_21675 or ebg:FAI37_13365

Kdo transfer to lipid IVA III (Chlamydia)
1. Cmp-3-Deoxy-D-Manno-Oct-2-Ulosonate:(Kdo)2-Lipid Iva 3-Deoxy-D-Manno-Oct-2-Ulosonate Transferase [(2->8) Glycosidic Bond-Forming], EC 2.4.99.14
   CMP-KDO + kdo2-lipid iva <=> Kdo3-lipid IVA + CMP + H+  (cytosol)
   Genes: hor:Hore_18890 or hhl:Halha_2401 or ebg:FAI37_06085

Biosynthesis of ansamycins
1. 1-deoxy-1-imino-D-erythrose 4-phosphate synthase, EC 2.2.1.1
   Aminofructose 6-phosphate + ribose-5-phosphate <=> Iminoerythrose 4-phosphate + Sedoheptulose7-phosphate  (cytosol)
   Genes: ebg:FAI37_11875 or apv:Apar_0129 or ern:BFV67_15400 or ebg:FAI37_12920 or ebg:FAI37_13570 or eclx:LI66_17335 or ecli:ECNIH5_17855

glycerol degradation V
1. Phosphoenolpyruvate:glycerone phosphotransferase, EC 2.7.1.121
   Glycerone + Phosphoenolpyruvate => Pyruvate + Glycerone-phosphate  (cytosol)
   Genes: rjg:CCGE525_31900 or thac:CSC3H3_24095 or lxl:KDY119_01360 or frp:AX769_12110

Caprolactam degradation
1. epsilon-Caprolactone lactonohydrolase, EC 3.1.1.-, 3.1.1.17
   2-Oxepanone + H2O => 6-Hydroxyhexanoate + H+  (cytosol)
   Genes: saci:Sinac_2387 or lmoi:VV02_08280 or lmoi:VV02_16325 or kphy:AOZ06_24390 or dsu:Dsui_1821
2. N-cyclohexylformamide hydro-lyase, EC 4.2.1.103
   N-Cyclohexylformamide + H+ <=> Cyclohexyl isocyanide + H2O  (cytosol)
   Genes: avi:Avi_7628 or sxi:SXIM_08440 or sqz:FQU76_29230 or htr:EPV75_06285 or tgr:Tgr7_1680

Phosphonate and phosphinate metabolism
1. Phosphoenolpyruvate 2,3-phosphonomutase, EC 5.4.2.9
   3-Phosphonopyruvate => Phosphoenolpyruvate + H+  (cytosol)
   Genes: bic:LMTR13_25005
2. acetyl-CoA:demethylphosphinothricin N-acetyltransferase, EC 2.3.1.-, 2.3.1.183
   Demethylphosphinothricin + Acetyl-CoA <=> N-Adpt + CoA + H+  (cytosol)
   Genes: svc:STVA_27230 or mmw:Mmwyl1_0493

citrate lyase activation
1. Atp:3'-Dephospho-Coa 5-Triphosphoribosyltransferase, EC 2.4.2.52, 2.7.8.25
   Dephospho-CoA + ATP <=> 2'-(5''-triphosphoribosyl)-3'-dephospho-CoA + Adenine  (cytosol)
   Genes: lni:CWR52_16405 or auh:AWM75_07060 or asi:ASU2_04445

C5-Branched dibasic acid metabolism
1. Itaconate--CoA ligase (ADP-forming), EC 6.2.1.5
   Itaconate + ATP + CoA <=> Itaconyl-CoA + ADP + Phosphate  (cytosol)
   Genes: clz:BIU88_01215 or enc:ECL_03004 or enc:ECL_03003

unsaturated, even numbered fatty acid beta-oxidation
1. Atech2, EC 4.2.1.119, 4.2.1.17, 4.2.1.55
   3-Hydroxybutanoyl-CoA <=> H2O + Crotonyl-CoA  (cytosol)
   Genes: ebg:FAI37_18920 or dex:HWD60_13890

Ether lipid metabolism
1. Plasmanylcholine 2-acylhydrolase, EC 3.1.1.4
   1-Radyl-2-acyl-sn-glycero-3-phosphocholine + H2O <=> Carboxylic acid + 1-Alkyl-sn-glycero-3-phosphocholine + H+  (cytosol)
   Genes: elg:BH714_23185
2. Plasmenylethanolamine 2-acylhydrolase, EC 3.1.1.4
   Plasmenylethanolamine + H2O <=> 1-Alkenylglycerophosphoethanolamine + Carboxylic acid + H+  (cytosol)
   Genes: elg:BH714_23185

beta-alanine biosynthesis II
1. Propionate--Coa Ligase, EC 6.2.1.1, 6.2.1.17
   ATP + CoA + Propionate => PPi + AMP + H+ + Propionyl-CoA  (cytosol)
   Genes: ebg:FAI37_04940 or hyb:Q5W_03760 or lok:Loa_02491

trehalose degradation I (low osmolarity)
1. R06113, EC 3.2.1.122, 3.2.1.93
   H2O + Trehalose 6-phosphate <=> beta-D-Glucose + beta-D-Glucose 6-phosphate  (cytosol)
   Genes: ebg:FAI37_04125 or ebg:FAI37_12560 or ekb:BFV64_00100

acetyl-CoA fermentation to butanoate II
1. (S)-3-Hydroxybutanoyl-CoA:NADP+ oxidoreductase, EC 1.1.1.157, 1.1.1.36
   3-Hydroxybutanoyl-CoA + NADP <=> NADPH + H+ + Acetoacetyl-CoA  (cytosol)
   Genes: ecls:LI67_015455

cyanate degradation
1. Carbonic acid hydro-lyase, EC 4.2.1.1
   H+ + H2CO3 <=> H2O + CO2  (cytosol)
   Genes: alg:AQULUS_11450 or ebg:FAI37_08975 or dey:HYN24_00520 or enc:ECL_00931 or enl:A3UG_09520 or sur:STAUR_2177 or mbd:MEBOL_006903

Glycosphingolipid biosynthesis - ganglio series
1. N-Acetyl-D-galactosaminyl-(N-acetylneuraminyl)-D-galactosyl-D- glucosylceramide N-acetylhexosaminohydrolase, EC 3.2.1.52
   GM2 + H2O <=> GM3 + N-Acetyl-beta-D-galactosamine  (cytosol)
   Genes: lni:CWR52_09775

enterobacterial common antigen biosynthesis
1. Udp-N-Acetyl-D-Glucosamine:Undecaprenyl-Phosphate N-Acetyl-D-Glucosamine Phosphotransferase, EC 2.7.8.33
   UDP-N-acetylglucosamine + Undecaprenylphosphate <=> Undecaprenyl diphospho N-acetyl-glucosamine + UMP  (cytosol)
   Genes: eau:DI57_19285 or gur:Gura_3046

superpathway of seleno-compound metabolism
1. O3-Acetyl-L-serine acetate-lyase (adding hydrogen sulfide), EC 2.5.1.47
   O-Acetyl-L-serine + Selenide <=> Acetate + Selenocysteine  (cytosol)
   Genes: pfla:Pflav_073950 or ecln:ECNIH4_17515 or ebg:FAI37_13020

N-Glycan biosynthesis
1. GDPmannose:dolichyl-phosphate O-beta-D-mannosyltransferase, EC 2.4.1.83
   Dolichyl phosphate + H+ + GDP-mannose <=> Dolichyl phosphate D-mannose + GDP  (cytosol)
   Genes: phw:G7075_06365 or sat:SYN_02391

Biosynthesis of type II polyketide products
1. R09354
   Plicamycin => 4'-keto-mithramycin + 2 H+  (cytosol)
   Genes: ag:CAK50787

superpathway of (Kdo)2-lipid A biosynthesis
1. D-Arabinose-5-Phosphate Aldose-Ketose-Isomerase, EC 5.3.1.13
   D-Ribulose5-phosphate <=> D-Arabinose5-phosphate  (cytosol)
   Genes: ebg:FAI37_09300 or ebg:FAI37_11595

Biosynthesis of siderophore group nonribosomal peptides
1. Isochorismate pyruvate-hydrolase, EC 3.3.2.1
   H2O + Isochorismate <=> 2,3-Dihydroxy-2,3-dihydrobenzoate + Pyruvate  (cytosol)
   Genes: lni:CWR52_06430
2. (2S,3S)-2,3-dihydro-2,3-dihydroxybenzoate:NAD+ oxidoreductase, EC 1.3.1.28
   NAD + 2,3-Dihydroxy-2,3-dihydrobenzoate => 2,3-Dihydroxybenzoate + NADH + H+  (cytosol)
   Genes: enx:NI40_005530

ribose phosphorylation
1. D-Ribose Pyranase, EC 5.-.-.-, 5.4.99.-, 5.4.99.62
   Ribose <=> beta-D-Ribofuranose  (cytosol)
   Genes: ecle:ECNIH2_00040

Styrene degradation
1. Acrylamidase, EC 3.5.1.4
   Acrylamide + H2O => Acrylate + NH3  (cytosol)
   Genes: lxl:KDY119_03100 or lagg:B0E33_10030

polymyxin resistance
1. 4-Deoxy-4-Formamido-L-Arabinose-Phosphoundecaprenol Amidohydrolase, EC 3.5.1.-
   H2O + Undecaprenyl phosphate alpha-L-Ara4FN <=> Undecaprenyl phosphate alpha-L-Ara4N + Formate  (cytosol)
   Genes: ebg:FAI37_08135

Arachidonic acid metabolism
1. Glutathione: 15-HPETE oxidoreductase, EC 1.11.1.9
   15(S)-HPETE + 2 GSH => 15(S)-HETE + H2O + Oxidized glutathione  (cytosol)
   Genes: eau:DI57_09715
2. Glutathione: 5-HPETE oxidoreductase, EC 1.11.1.9
   5(S)-HPETE + 2 GSH => 5-HETE + H2O + Oxidized glutathione  (cytosol)
   Genes: eau:DI57_09715

4-hydroxyphenylacetate degradation
1. 4-Hydroxy-2-Oxo-Heptandioate Succinate Semialdehyde-Lyase (Pyruvate-Forming), EC 4.1.2.-, 4.1.2.52
   4-Hydroxy-2-ketopimelate <=> Pyruvate + 4-Oxobutanoate  (cytosol)
   Genes: ern:BFV67_02825

Synthesis and degradation of ketone bodies
1. Hydroxymethylglutaryl Coenzyme A Lyase, EC 4.1.3.4
   HMG-CoA => Acetoacetate + Acetyl-CoA  (cytosol)
   Genes: sagu:CDO87_23420

iron reduction and absorption
1. RXN-9458.ce
   2 Fe2+ [extracellular] <=> 2 Fe2+ [cytosol]

type IV lipoteichoic acid biosynthesis (S. pneumoniae)
1. choline transport via diffusion (extracellular to periplasm)
   Choline [extracellular] <=> Choline [cytosol]

L-lysine biosynthesis I
1. L-Aspartate-4-Semialdehyde Hydro-Lyase (Adding Pyruvate And Cyclizing), EC 4.2.1.52
   Pyruvate + L-Aspartate4-semialdehyde => Dihydrodipicolinate + 2 H2O + H+  (cytosol)

1,3-propanediol biosynthesis (engineered)
1. D-glucose transport in via proton symport
   D-Glucose [extracellular] + H+ [extracellular] <=> D-Glucose [cytosol] + H+ [cytosol]